Organism: Beggiatoa leptomitoformis. Proteins placed by automatic annotation (unreviewed entries).

Sub-pathway: spermidine from putrescine
Step 1 of 1: spermidine synthase (EC 2.5.1.16). Genes: speE (BLE401_03300, A0A2N9YBG2)
  S-adenosyl 3-(methylsulfanyl)propylamine + putrescine = S-methyl-5'-thioadenosine + spermidine + H(+) [RHEA:12721]

Pathway: spermidine biosynthesis (amine and polyamine biosynthesis) in Beggiatoa leptomitoformis.
